Organism: Mus musculus (translated from human by orthology)
Evidence: text mining, prediction, high-throughput screens or automatic expansion of pathway diagrams; not curated as such by hand

Text-mined or predicted regulation:
- Ccnq (Cyclin-Q) acts on [this gene product] [RLIMS-P; PMID 27104747]
- Csnk1e acts on [this gene product] [NetworKIN; PMID 17570479]
- Csnk2a2 (Casein kinase II subunit alpha') acts on [this gene product] [NetworKIN; PMID 17570479]
- Egf (Pro-epidermal growth factor) acts on [this gene product] [BEL-Large-Corpus; PMID 17081983]
- Tp53 (Cellular tumor antigen p53) regulates transcription of [this gene product] [PAZAR, DoRothEA confidence D; PMID 21394211]
- Transcription factors without a cited paper, each regulates transcription of [this gene product]: Atf3, Usf1 [ENCODE-proximal]; Cebpa, Ctcf, E2f1, Egr1, Esr1, Ets1, Fos, Foxa1, Gata3, Hnf4a, Mitf, Runx1, Sox2, Spi1, Stat1, Tfap2c [PAZAR, DoRothEA confidence D]; Foxk1 [ReMap, DoRothEA confidence D]; Myc [RegNetwork, TRED, DoRothEA confidence D]
- Phosphorylation at Thr124 by Ccnq [RLIMS-P; PMID 27104747]
- Phosphorylation at Ser582 by Egf [BEL-Large-Corpus; PMID 17081983]

Target: Pkn2
Identifier: Q8BWW9
Protein name: Serine/threonine-protein kinase N2